Lipopolysaccharide biosynthesis in Roseicyclus elongatus DSM 19469

Class: Bacterial outer membrane biogenesis. Proteins placed by automatic annotation (unreviewed entries).

Member: 3-deoxy-8-phosphooctulonate synthase (EC 2.5.1.55). Genes: kdsA (roselon_00529, W8SKE1)
  D-arabinose 5-phosphate + phosphoenolpyruvate + H2O = 3-deoxy-alpha-D-manno-2-octulosonate-8-phosphate + phosphate [RHEA:14053]
